Organism: Pararhizobium polonicum. Proteins placed by automatic annotation (unreviewed entries).

Sub-pathway: succinate from succinyl-CoA (ligase route)
Step 1 of 1: succinate--CoA ligase (ADP-forming) (EC 6.2.1.5); succinate--CoA ligase (GDP-forming) (EC 6.2.1.4). Genes: sucD (ADU59_16945, A0A1C7NZK1)
  succinate + ATP + CoA = succinyl-CoA + ADP + phosphate [RHEA:17661]
  GTP + succinate + CoA = succinyl-CoA + GDP + phosphate [RHEA:22120]
Step 1 of 1: succinate--CoA ligase (ADP-forming) (EC 6.2.1.5); succinate--CoA ligase (GDP-forming) (EC 6.2.1.4); malate--CoA ligase (EC 6.2.1.9). Genes: sucC (ADU59_16940, A0A1C7NZC7)
  succinate + ATP + CoA = succinyl-CoA + ADP + phosphate [RHEA:17661]
  GTP + succinate + CoA = succinyl-CoA + GDP + phosphate [RHEA:22120]
  (S)-malate + ATP + CoA = (S)-malyl-CoA + ADP + phosphate [RHEA:26193]

Sub-pathway: fumarate from succinate (eukaryal route)
Step 1 of 1: succinate dehydrogenase (EC 1.3.5.1). Genes: ADU59_16905 (A0A1C7NZ83), ADU59_16920 (A0A1C7P3U3)
  a quinone + succinate = fumarate + a quinol [RHEA:40523]

Sub-pathway: (S)-malate from fumarate
Step 1 of 1: fumarate hydratase (EC 4.2.1.2). Genes: fumC (ADU59_26650, A0A1C7NTM1)
  (S)-malate = fumarate + H2O [RHEA:12460]

Sub-pathway: oxaloacetate from (S)-malate (quinone route)
Step 1 of 1: malate dehydrogenase (quinone) (EC 1.1.5.4). Genes: mqo (ADU59_23080, A0A1C7NWG3)
  (S)-malate + a quinone = a quinol + oxaloacetate [RHEA:46012]

Sub-pathway: isocitrate from oxaloacetate
Step 1 of 2: citrate synthase (unknown stereospecificity) (EC 2.3.3.16); citrate (Si)-synthase (EC 2.3.3.1). Genes: gltA (ADU59_17870, A0A1C7NYI7)
  oxaloacetate + acetyl-CoA + H2O = citrate + CoA + H(+) [RHEA:16845]
Step 2 of 2: aconitate hydratase (EC 4.2.1.3); 2-methylisocitrate dehydratase (EC 4.2.1.99). Genes: ADU59_16475 (A0A1C7NZ57)
  citrate = D-threo-isocitrate [RHEA:10336]
  (2S,3R)-3-hydroxybutane-1,2,3-tricarboxylate = 2-methyl-cis-aconitate + H2O [RHEA:17941]

Not placed at a step:
Other members. Genes: ADU59_16900 (A0A1C7NZB3)

Pathway: tricarboxylic acid cycle (carbohydrate metabolism) in Pararhizobium polonicum.
